Gemmobacter-aquarius (paromita98/RECONSTRUCTION-OF-GENOME-SCALE-METABOLIC-MODEL): pyruvate fermentation to acetate VIII
Organism: Paragemmobacter aquarius
6 reactions and 11 genes.

reaction | equation | compartment | EC | gene rule | PMID
pyruvate:thiamin diphosphate acetaldehydetransferase (decarboxylating) | H+ + Pyruvate + TPP → CO2 + 2-Hydroxyethyl-ThPP | cytosol | 2.2.1.6, 4.1.3.18 | NZ_CP028918_1_1939877_1941601 | -
rxn00544 | TPP + Acetaldehyde ⇌ 2-Hydroxyethyl-ThPP | cytosol | 4.1.1.1 | - | -
pyruvate carboxy-lyase (acetaldehyde-forming) | H+ + Pyruvate → CO2 + Acetaldehyde | cytosol | 4.1.1.1 | - | -
Acetaldehyde:NADP+ oxidoreductase | H2O + NADP + Acetaldehyde → 2 H+ + NADPH + Acetate | cytosol | 1.2.1.4 | NZ_CP028918_1_1433937_1432510 or NZ_CP028918_1_2025767_2024346 or NZ_CP028918_1_2453730_2452324 or NZ_CP028918_1_3376311_3377729 or NZ_CP028918_1_473640_475070 or NZ_CP028918_1_498125_499561 or NZ_CP028918_1_542245_540866 or NZ_CP028918_1_722576_724012 | -
6-Oxohexanoate:NADP oxidoreductase | H2O + NADP + 6-Oxohexanoate ⇌ 2 H+ + NADPH + Adipate | cytosol | 1.2.1.4 | NZ_CP028918_1_1433931_1432528 or NZ_CP028918_1_2453730_2452324 or NZ_CP028918_1_473640_475070 or NZ_CP028918_1_498095_499534 or NZ_CP028918_1_722576_724012 | -
4-Methyl-2-oxopentanoate decarboxylase | H+ + 4MOP → CO2 + 3-Methylbutanal | cytosol | 4.1.1.1 | - | -

Genes: NZ_CP028918_1_1939877_1941601, NZ_CP028918_1_1433937_1432510, NZ_CP028918_1_2025767_2024346, NZ_CP028918_1_2453730_2452324, NZ_CP028918_1_3376311_3377729, NZ_CP028918_1_473640_475070, NZ_CP028918_1_498125_499561, NZ_CP028918_1_542245_540866, NZ_CP028918_1_722576_724012, NZ_CP028918_1_1433931_1432528, NZ_CP028918_1_498095_499534